TRNA-queuosine biosynthesis in Vibrio quintilis

Class: tRNA modification. Proteins placed by automatic annotation (unreviewed entries).

Member: preQ1 synthase (EC 1.7.1.13). Genes: queF_1 (VQ7734_00214, A0A1M7YPE4), queF_2 (VQ7734_00440, A0A1M7YQ52)
  7-aminomethyl-7-carbaguanine + 2 NADP(+) = 7-cyano-7-carbaguanine + 2 NADPH + 3 H(+) [RHEA:13409]
Member: tRNA-guanosine(34) preQ1 transglycosylase (EC 2.4.2.29). Genes: tgt (VQ7734_03881, A0A1M7YZP1)
  7-aminomethyl-7-carbaguanine + guanosine(34) in tRNA = 7-aminomethyl-7-carbaguanosine(34) in tRNA + guanine [RHEA:24104]
Member: S-adenosylmethionine:tRNA ribosyltransferase-isomerase (EC 2.4.99.17). Genes: queA (VQ7734_03882, A0A1M7YZX7)
  7-aminomethyl-7-carbaguanosine(34) in tRNA + S-adenosyl-L-methionine = epoxyqueuosine(34) in tRNA + adenine + L-methionine + 2 H(+) [RHEA:32155]
Member: epoxyqueuosine reductase (EC 1.17.99.6). Genes: queG (VQ7734_00749, A0A1M7YR15)
  epoxyqueuosine(34) in tRNA + AH2 = queuosine(34) in tRNA + A + H2O [RHEA:32159]
